L-histidine biosynthesis in Rhynchosporium graminicola

Class: Amino-acid biosynthesis. Proteins placed by automatic annotation (unreviewed entries).

Sub-pathway: L-histidine from 5-phospho-alpha-D-ribose 1-diphosphate
Step 1 of 9: ATP phosphoribosyltransferase (EC 2.4.2.17). Genes: RCO7_08201 (A0A1E1LD42)
  1-(5-phospho-beta-D-ribosyl)-ATP + diphosphate = 5-phospho-alpha-D-ribose 1-diphosphate + ATP [RHEA:18473]
Step 3 of 9: phosphoribosyl-AMP cyclohydrolase (EC 3.5.4.19); phosphoribosyl-ATP diphosphatase (EC 3.6.1.31); histidinol dehydrogenase (EC 1.1.1.23). Genes: RCO7_05623 (A0A1E1L0H2)
  1-(5-phospho-beta-D-ribosyl)-5'-AMP + H2O = 1-(5-phospho-beta-D-ribosyl)-5-[(5-phospho-beta-D-ribosylamino)methylideneamino]imidazole-4-carboxamide [RHEA:20049]
  1-(5-phospho-beta-D-ribosyl)-ATP + H2O = 1-(5-phospho-beta-D-ribosyl)-5'-AMP + diphosphate + H(+) [RHEA:22828]
  L-histidinol + 2 NAD(+) + H2O = L-histidine + 2 NADH + 3 H(+) [RHEA:20641]
Step 4 of 9: 1-(5-phosphoribosyl)-5-[(5-phosphoribosylamino)methylideneamino]imidazole-4-carboxamide isomerase (EC 5.3.1.16). Genes: RCO7_08816 (A0A1E1KCV9)
  1-(5-phospho-beta-D-ribosyl)-5-[(5-phospho-beta-D-ribosylamino)methylideneamino]imidazole-4-carboxamide = 5-[(5-phospho-1-deoxy-D-ribulos-1-ylimino)methylamino]-1-(5-phospho-beta-D-ribosyl)imidazole-4-carboxamide [RHEA:15469]
Step 5 of 9: imidazole glycerol-phosphate synthase (EC 4.3.2.10); glutaminase (EC 3.5.1.2). Genes: RCO7_00066 (A0A1E1KIA2)
  5-[(5-phospho-1-deoxy-D-ribulos-1-ylimino)methylamino]-1-(5-phospho-beta-D-ribosyl)imidazole-4-carboxamide + L-glutamine = D-erythro-1-(imidazol-4-yl)glycerol 3-phosphate + 5-amino-1-(5-phospho-beta-D-ribosyl)imidazole-4-carboxamide + L-glutamate + H(+) [RHEA:24793]
  L-glutamine + H2O = L-glutamate + NH4(+) [RHEA:15889]
Step 6 of 9: imidazoleglycerol-phosphate dehydratase (EC 4.2.1.19). Genes: RCO7_00074 (A0A1E1KI79)
  D-erythro-1-(imidazol-4-yl)glycerol 3-phosphate = 3-(imidazol-4-yl)-2-oxopropyl phosphate + H2O [RHEA:11040]
Step 8 of 9: histidinol-phosphatase (EC 3.1.3.15). Genes: RCO7_00063 (A0A1E1KIB0)
  L-histidinol phosphate + H2O = L-histidinol + phosphate [RHEA:14465]
